# Protein modification > cysteine disulfide formation > mitochondrion > sulfhydryl oxidase (ERV1)

Organism: Eragrostis curvula
Source: MapMan bin assignment (PLAZA 5.0)

Genes assigned to this bin (1):
- EJB05_07619

Identifier: 18.12.3.1
Parent bin: Protein modification > cysteine disulfide formation > mitochondrion
